A KEGG organism pathway
Organism: Paenibacillus stellifer (Prokaryotes > Bacteria > Bacilli > Paenibacillus)
Genes are placed on KEGG's reference pathway by orthology. The organism may not use every step.
Only part of this genome's gene assignments is listed here.

Interactions and regulation (reference wiring, genes placed by orthology)
Key: -> activation, -| inhibition, => induced expression, =| repressed expression, --- binding, -+- dissociation, ..> indirect effect, -/- lost interaction, ... state change.
PSTEL_26475 [penP] -| beta-Lactam antibiotics
beta-Lactam antibiotics -| PSTEL_15740 [pbp2A]/PSTEL_24375 [pbp2A]; PSTEL_25375 [abcA]
beta-Lactam antibiotics -> PSTEL_19535 [oppD] (indirect effect)

Genes
PSTEL_15740: penicillin-binding protein [K12555; EC 2.4.99.28, 3.4.16.4]
PSTEL_24375: hypothetical protein [K12555; EC 2.4.99.28, 3.4.16.4]
PSTEL_19535: peptide ABC transporter ATP-binding protein [K15583]
PSTEL_26475: hypothetical protein [K17836; EC 3.5.2.6]
PSTEL_25375: multidrug ABC transporter permease [K18104; EC 7.6.2.2]

This pathway is beta-Lactam resistance - Paenibacillus stellifer.
KEGG pathway pste01501
Class: Human Diseases > Drug resistance: antimicrobial
